AMP biosynthesis via salvage pathway in [Mycoplasma] anseris

Class: Purine metabolism. Proteins placed by automatic annotation (unreviewed entries).

Sub-pathway: AMP from ADP
Step 1 of 1: adenylate kinase (EC 2.7.4.3). Genes: adk (DP065_00630, A0A2Z4NCH5)
  AMP + ATP = 2 ADP [RHEA:12973]

Sub-pathway: AMP from adenine
Step 1 of 1: adenine phosphoribosyltransferase (EC 2.4.2.7). Genes: apt (DP065_02505, A0A2Z4NDX4)
  AMP + diphosphate = 5-phospho-alpha-D-ribose 1-diphosphate + adenine [RHEA:16609]
